Menaquinone biosynthesis in Neopipo cinnamomea

Class: Quinol/quinone metabolism. Proteins placed by automatic annotation (unreviewed entries).

Member: 4-hydroxybenzoate polyprenyltransferase (EC 2.5.1.39). Genes: Ubiad1 (NEOCIN_R05708, A0A7K4QDT7)
  menadiol + (2E,6E,10E)-geranylgeranyl diphosphate = menaquinol-4 + diphosphate [RHEA:74083]
  all-trans-decaprenyl diphosphate + 4-hydroxybenzoate = 4-hydroxy-3-(all-trans-decaprenyl)benzoate + diphosphate [RHEA:44564]
